MapMan bin: RNA processing > RNA modification > tRNA maturation > tRNA thiolation CTU1-URM1 pathway > CTU1-CTU2 tRNA thiouridylase complex > component CTU1
Species: Arabidopsis thaliana
Database: MapMan bin assignment (MapMan store resource 532)
Identifier: 16.2.4.13.4.1
Parent bin: RNA processing > RNA modification > tRNA maturation > tRNA thiolation CTU1-URM1 pathway > CTU1-CTU2 tRNA thiouridylase complex

Genes assigned to this bin (2):
- AT1G76170 (2-thiocytidine tRNA biosynthesis protein, TtcA)
- ROL5 (repressor of lrx1)
